Organism: Vibrio chagasii. Proteins placed by automatic annotation (unreviewed entries).

Member: D-alanine--D-alanine ligase (EC 6.3.2.4). Genes: ddl (BTO10_02595, A0A2S7VNJ3)
  2 D-alanine + ATP = D-alanyl-D-alanine + ADP + phosphate + H(+) [RHEA:11224]
Member: UDP-N-acetylmuramate dehydrogenase (EC 1.3.1.98). Genes: murB (BTO10_21450, A0A2S7V1F3)
  UDP-N-acetyl-alpha-D-muramate + NADP(+) = UDP-N-acetyl-3-O-(1-carboxyvinyl)-alpha-D-glucosamine + NADPH + H(+) [RHEA:12248]
Member: glutamate racemase (EC 5.1.1.3). Genes: murI (BTO10_22985, A0A2S7V2G9)
  L-glutamate = D-glutamate [RHEA:12813]
Member: UDP-N-acetylmuramoyl-L-alanine--D-glutamate ligase (EC 6.3.2.9). Genes: murD (BTO10_08855, A0A2S7VDD0)
  UDP-N-acetyl-alpha-D-muramoyl-L-alanine + D-glutamate + ATP = UDP-N-acetyl-alpha-D-muramoyl-L-alanyl-D-glutamate + ADP + phosphate + H(+) [RHEA:16429]
Member: UDP-N-acetylglucosamine 1-carboxyvinyltransferase (EC 2.5.1.7). Genes: murA (BTO10_22580, A0A2S7V2I0)
  phosphoenolpyruvate + UDP-N-acetyl-alpha-D-glucosamine = UDP-N-acetyl-3-O-(1-carboxyvinyl)-alpha-D-glucosamine + phosphate [RHEA:18681]
Member: UDP-N-acetylmuramate--L-alanine ligase (EC 6.3.2.8). Genes: murC (BTO10_08870, A0A2S7VBF1)
  UDP-N-acetyl-alpha-D-muramate + L-alanine + ATP = UDP-N-acetyl-alpha-D-muramoyl-L-alanine + ADP + phosphate + H(+) [RHEA:23372]
Member: UDP-N-acetylmuramoyl-L-alanyl-D-glutamate--2,6-diaminopimelate ligase (EC 6.3.2.13). Genes: murE (BTO10_08840, A0A2S7VBE6)
  UDP-N-acetyl-alpha-D-muramoyl-L-alanyl-D-glutamate + meso-2,6-diaminopimelate + ATP = UDP-N-acetyl-alpha-D-muramoyl-L-alanyl-gamma-D-glutamyl-meso-2,6-diaminopimelate + ADP + phosphate + H(+) [RHEA:23676]
Member: peptidoglycan glycosyltransferase (EC 2.4.99.28). Genes: BTO10_21930 (A0A2S7V0M4), mrdB (BTO10_10070, A0A2S7VCD5), ftsW (BTO10_08860, A0A2S7VDF5), BTO10_19000 (A0A2S7VI22)
  [GlcNAc-(1->4)-Mur2Ac(oyl-L-Ala-gamma-D-Glu-L-Lys-D-Ala-D-Ala)](n)-di-trans,octa-cis-undecaprenyl diphosphate + beta-D-GlcNAc-(1->4)-Mur2Ac(oyl-L-Ala-gamma-D-Glu-L-Lys-D-Ala-D-Ala)-di-trans,octa-cis-undecaprenyl diphosphate = [GlcNAc-(1->4)-Mur2Ac(oyl-L-Ala-gamma-D-Glu-L-Lys-D-Ala-D-Ala)](n+1)-di-trans,octa-cis-undecaprenyl diphosphate + di-trans,octa-cis-undecaprenyl diphosphate + H(+) [RHEA:23708]
Member: UDP-N-acetylmuramoyl-tripeptide--D-alanyl-D-alanine ligase (EC 6.3.2.10). Genes: murF (BTO10_08845, A0A2S7VBV5)
  D-alanyl-D-alanine + UDP-N-acetyl-alpha-D-muramoyl-L-alanyl-gamma-D-glutamyl-meso-2,6-diaminopimelate + ATP = UDP-N-acetyl-alpha-D-muramoyl-L-alanyl-gamma-D-glutamyl-meso-2,6-diaminopimeloyl-D-alanyl-D-alanine + ADP + phosphate + H(+) [RHEA:28374]
Member: phospho-N-acetylmuramoyl-pentapeptide-transferase (EC 2.7.8.13). Genes: mraY (BTO10_08850, A0A2S7VBS2)
  UDP-N-acetyl-alpha-D-muramoyl-L-alanyl-gamma-D-glutamyl-meso-2,6-diaminopimeloyl-D-alanyl-D-alanine + di-trans,octa-cis-undecaprenyl phosphate = di-trans,octa-cis-undecaprenyl diphospho-N-acetyl-alpha-D-muramoyl-L-alanyl-D-glutamyl-meso-2,6-diaminopimeloyl-D-alanyl-D-alanine + UMP [RHEA:28386]
Member: undecaprenyldiphospho-muramoylpentapeptide beta-N-acetylglucosaminyltransferase (EC 2.4.1.227). Genes: murG (BTO10_08865, A0A2S7VCL9)
  di-trans,octa-cis-undecaprenyl diphospho-N-acetyl-alpha-D-muramoyl-L-alanyl-D-glutamyl-meso-2,6-diaminopimeloyl-D-alanyl-D-alanine + UDP-N-acetyl-alpha-D-glucosamine = di-trans,octa-cis-undecaprenyl diphospho-[N-acetyl-alpha-D-glucosaminyl-(1->4)]-N-acetyl-alpha-D-muramoyl-L-alanyl-D-glutamyl-meso-2,6-diaminopimeloyl-D-alanyl-D-alanine + UDP + H(+) [RHEA:31227]
Other members. Genes: ftsI (BTO10_08835, A0A2S7VBG0), mrdA (BTO10_10075, A0A2S7VDZ2), BTO10_15865 (A0A2S7VGU4), murJ (BTO10_09195, A0A2S7VHH5), BTO10_10060 (A0A2S7VHI4), mrdA (BTO10_02515, A0A2S7VNG9), BTO10_05450 (A0A2S7VQ06), BTO10_03410 (A0A2S7VQB8), mrdA (BTO10_07125, A0A2S7VQX5), BTO10_00055 (A0A2S7VRL4)

Pathway: peptidoglycan biosynthesis (cell wall biogenesis) in Vibrio chagasii.
